Regulon: LOC105060070 targets
Species: Elaeis guineensis
Database: PlantRegMap
Product: uncharacterized LOC105060070
Method: promoter scan with the factor's binding motif, no further support

Genes with the motif in their promoter (1341):
LOC105057737, LOC105046523, LOC105058450, LOC105041040, LOC105050741, LOC105037182, LOC105045175, LOC105045665, LOC105041265, LOC105055642, TRNAR-UCG, LOC105045824, LOC105058857, LOC105055752, LOC105054348, LOC105048541, LOC105040188, LOC105036407, LOC105034443, LOC105055494, LOC105061411, LOC105054134, LOC105059449, LOC105037907, LOC105060150,
LOC105049700, LOC105055751, LOC105039951, LOC105052632, LOC105057782, LOC105055890, LOC105050644, LOC105061447, LOC105057754, LOC105054299, LOC105044363, LOC105035641, LOC105046352, LOC105051924, LOC105060111, LOC105059153, LOC105043386, LOC105054015, LOC105042630, LOC105049336, LOC105046239, LOC105052533, LOC105042893, LOC105032643, LOC105037440,
LOC105053141, LOC105061014, LOC105033046, LOC105054437, LOC105039623, LOC105054338, LOC105049982, LOC105047027, LOC105051837, LOC105033767, LOC105047689, LOC105058622, LOC105061543, LOC105059047, LOC105045738, LOC105056184, LOC105033721, LOC105053377, LOC105054948, LOC105056575, LOC105061183, LOC105058455, LOC105034418, LOC105041013, TRNAY-GUA,
LOC105033413, LOC105050171, LOC105054771, LOC105041243, LOC105036925, LOC105047925, LOC105051183, LOC105040006, LOC105054950, LOC105039250, LOC105057876, LOC105049444, LOC105033629, LOC105061555, LOC105052775, LOC105060546, LOC105058942, LOC105059453, LOC105054649, LOC105038666, LOC105038143, LOC105058928, LOC105043525, LOC105043281, LOC105033090,
LOC105049866, LOC105034492, LOC105056364, LOC105057913, LOC105056195, LOC105054014, LOC105045838, LOC105051852, LOC105039542, LOC105048464, LOC105045739, LOC105052918, LOC105051370, LOC105050859, LOC105043807, LOC105044132, LOC105059254, LOC105036427, LOC105032619, LOC105042346, LOC105047316, LOC105060578, LOC105034807, LOC105043158, LOC105040823,
LOC105059386, LOC105055343, LOC105046479, LOC105049346, LOC105047450, LOC105032399, LOC105058498, LOC105037495, LOC105056665, LOC105038589, LOC105051690, LOC105054336, LOC105056371, LOC105058567, LOC105059258, LOC105052003, LOC105035781, LOC105051887, LOC105059100, LOC105046234, LOC105044766, LOC105038926, LOC105050950, LOC105035448, LOC105038098,
LOC105045104, LOC105032516, LOC105034488, LOC105045293, LOC105033241, LOC105050075, LOC105032008, LOC105040754, LOC105036855, LOC105033909, LOC105053794, LOC105045072, LOC105056471, LOC105056295, LOC105041299, LOC105038649, LOC105049197, LOC105054082, LOC105034422, LOC105051908, LOC105038680, LOC105053498, LOC105039653, LOC105040250, LOC105034886,
LOC105039396, LOC105053741, LOC105054079, LOC105038278, LOC105053014, LOC105055143, LOC105034124, LOC105036693, LOC105050691, LOC105044154, LOC105035016, LOC105038595, LOC105060971, LOC105050443, LOC105057852, LOC105049996, LOC105054551, LOC105053005, LOC105044263, LOC105038269, LOC105047312, LOC105041484, LOC105036416, LOC105057108, LOC105045376,
LOC105046329, LOC105058764, LOC105047967, LOC105050636, LOC105050830, LOC105038922, LOC105035326, LOC105055655, LOC105034018, LOC105036123, LOC105049922, LOC105044420, LOC105044497, LOC105041423, LOC105054583, LOC105038570, LOC105041437, LOC105048622, LOC105049857, LOC105052226, LOC105059445, LOC105052870, LOC105047078, LOC105056051, LOC105042149,
LOC105041059, LOC105037836, LOC105048137, LOC105057930, LOC105047663, LOC105052688, LOC105047966, LOC105040252, LOC105054449, LOC105052300, LOC105039849, LOC105053019, LOC105039986, LOC105048246, LOC105060004, LOC105038499, LOC105041576, LOC105054578, LOC105051877, LOC105046312, LOC105034165, LOC105052573, LOC105053731, LOC105037054, LOC105035096,
LOC105041622, LOC105040457, LOC105044968, LOC105035512, LOC105039219, LOC105045049, LOC105043465, LOC105051066, LOC105035452, LOC105040696, LOC105054522, LOC105052901, LOC105034880, LOC105037486, LOC105043222, LOC105043845, LOC105032682, LOC105034590, LOC105048614, LOC105032914, LOC105060516, LOC105043634, LOC105044370, LOC105057693, LOC105046709,
LOC105056106, LOC105055673, LOC105051072, LOC105050649, LOC105056052, LOC105033982, LOC105052007, LOC105052803, LOC105042419, LOC105051850, LOC105040496, LOC105060270, LOC105059703, LOC105046846, LOC105039402, LOC105054172, LOC105035026, LOC105045540, LOC105034009, LOC105048808, LOC105054166, LOC105058001, LOC105056914, LOC105046809, LOC105051200,
LOC105050816, LOC105047550, LOC105042879, LOC105049972, LOC105055830, LOC105047373, LOC105056711, LOC105041791, LOC105056732, LOC105046390, LOC105052022, LOC105032277, LOC105052728, LOC105046439, LOC105056398, LOC105056325, LOC105042571, LOC105033488, LOC105045306, LOC105055531, LOC105043877, LOC105034851, LOC105061107, LOC105043786, LOC105040592,
LOC105041984, LOC105055211, LOC105054504, LOC105047619, LOC105045156, LOC105037083, LOC105045021, LOC105053864, LOC105045853, LOC105045740, LOC105055870, LOC105055587, LOC105043514, LOC105047533, LOC105055668, LOC105051522, LOC105052485, LOC105052105, LOC105034656, LOC105060586, LOC105053813, LOC105032386, LOC105034975, LOC105055986, LOC105033723,
LOC105044226, LOC105040697, LOC105041238, LOC105048114, LOC105053064, LOC105039384, LOC105033762, LOC105058842, LOC105061467, LOC105040110, LOC105041439, LOC105052106, LOC105036002, LOC105054404, LOC105039769, LOC105045962, LOC105032473, LOC105046850, LOC105060331, LOC105053087, LOC105033454, LOC105033345, LOC105056163, LOC105057840, LOC105057086,
LOC105033304, LOC105039282, LOC105033696, LOC105056498, LOC105045446, LOC105057278, LOC105051037, LOC105043115, LOC105034327, LOC105051355, LOC105039687, LOC105058090, LOC105036388, LOC105060431, LOC105055540, LOC105057317, LOC105039456, LOC105057755, LOC105046839, LOC105044631, LOC105049704, LOC105053678, LOC105054118, LOC105043784, LOC105058603,
LOC105048672, LOC105045164, LOC105047194, LOC105057027, LOC105059707, LOC105044571, LOC105053567, LOC105043489, LOC105061422, LOC105035435, LOC105054311, LOC105039366, LOC105040286, LOC105053451, LOC105034827, LOC105061535, LOC105039819, LOC105055428, LOC105049478, LOC105042438, LOC105042777, LOC105033350, LOC105048942, LOC105053272, LOC105043385,
LOC105044505, LOC105044564, LOC105053650, LOC105059590, LOC105045971, LOC105053805, LOC105048017, LOC105045441, LOC105040960, LOC105044367, LOC105049647, LOC105035579, LOC105045114, LOC105046863, LOC105032227, LOC105036059, LOC105047583, LOC105047838, LOC105044102, LOC105053297, LOC105056748, LOC105050922, LOC105036381, LOC105035485, LOC105056114,
LOC105036921, LOC105040019, LOC105042774, LOC105034410, LOC105052809, LOC105042627, LOC105045672, LOC105058247, LOC105041837, LOC105043574, LOC105049140, LOC105058199, LOC105035716, LOC105044568, LOC105040838, LOC105040822, LOC105036364, LOC105059640, LOC105056167, LOC105048888, LOC105050028, LOC105043369, LOC105034004, LOC105035172, LOC105051745,
LOC105039983, LOC105044770, LOC105050826, LOC105033144, LOC105041537, LOC105033418, LOC105038135, LOC105050177, LOC105051853, LOC105054354, LOC105039088, LOC105041006, LOC105060887, LOC105042912, LOC105059710, LOC105059189, LOC105035433, LOC105051660, LOC105061389, LOC105045036, LOC105042283, LOC105050744, LOC105044141, LOC105055109, LOC105036256,
LOC105040627, LOC105041721, LOC105034773, LOC105039901, LOC105049214, LOC105057917, LOC105060826, LOC105036750, LOC105061459, LOC105052537, LOC105046626, LOC105050261, LOC105055391, LOC105052441, LOC105046571, LOC105053937, LOC105055484, LOC105044165, LOC105054195, LOC105035297, LOC105052437, LOC105042271, LOC105051802, LOC105040393, LOC105041577,
LOC105038625, LOC105045126, LOC105039990, LOC105041506, LOC105057757, LOC105032854, LOC105058625, LOC105032646, LOC105048715, LOC105055738, LOC105049368, LOC105032713, LOC105046778, LOC105052112, LOC105047666, LOC105037781, LOC105054479, LOC105046216, LOC105058998, LOC105037199, LOC105040720, LOC105044772, LOC105041369, LOC105040000, LOC105032108,
LOC105060904, LOC105047538, LOC105035581, LOC105034707, LOC105041956, LOC105057511, LOC105039444, LOC105050706, LOC105041347, LOC105034878, LOC105057508, LOC105055865, LOC105044972, LOC105059404, LOC105044635, LOC105050323, LOC105041982, LOC105041058, LOC105039210, LOC105041917, LOC105059516, LOC105048261, LOC105033839, LOC105060530, LOC105042185,
LOC105044935, LOC105045997, LOC105047145, LOC105059085, LOC105054825, LOC105041658, LOC105047012, LOC105060437, LOC105043381, LOC105039540, LOC105039841, LOC105035615, LOC105043832, LOC105055403, LOC105058194, LOC105055851, LOC105058527, LOC105044213, LOC105045564, LOC105035767, LOC105038725, LOC105050589, LOC105035979, LOC105049082, LOC105036099,
LOC105034563, LOC105041542, LOC105040674, LOC105050061, LOC105035196, LOC105049790, LOC105046463, LOC105052972, LOC105032481, LOC105047621, LOC105046780, LOC105059342, LOC105042041, LOC105051496, LOC105057026, LOC105046238, LOC105051915, LOC105042646, LOC105042111, LOC105053541, LOC105043486, LOC105037344, LOC105052130, LOC105038600, LOC105050980,
LOC105036167, LOC105057311, LOC105049129, LOC105047926, LOC105042819, LOC105041046, LOC105047842, LOC105054690, LOC105059678, LOC105051848, LOC105060059, LOC105053447, LOC105049146, LOC105045251, LOC105044280, LOC105046556, LOC105059069, LOC105041487, LOC105053345, LOC105034415, LOC105044413, LOC105043319, LOC105061024, LOC105033655, LOC105044069,
LOC105050728, LOC105054276, LOC105051583, LOC105042083, LOC105039869, LOC105032751, LOC105057476, LOC105033716, LOC105038496, LOC105037045, LOC105037343, LOC105046537, LOC105050510, LOC105056902, LOC105035337, LOC105061402, LOC105032182, LOC105044276, LOC105057393, LOC105056978, LOC105039999, LOC105052644, LOC105043089, LOC105035812, LOC105057192,
LOC105039981, LOC105053506, LOC105038455, LOC105043748, LOC105057466, LOC105044297, LOC105038010, LOC105052531, LOC105041884, LOC105043522, LOC105040412, LOC105034618, LOC105046015, LOC105046917, LOC105050064, LOC105043220, LOC105060948, LOC105034285, LOC105038226, LOC105034264, LOC105060205, LOC105053361, LOC105035418, TRNAL-CAG, LOC105035429,
LOC105056116, LOC105058643, LOC105059603, LOC105047303, LOC105038329, LOC105045631, LOC105047831, LOC105055486, LOC105033635, LOC105051798, LOC105056704, LOC105058675, LOC105040934, LOC105053267, LOC105040631, LOC105040049, LOC105053960, LOC105034067, LOC105036547, LOC105033120, LOC105043669, LOC105048637, LOC105039556, LOC105060207, LOC105033813,
LOC105040455, LOC105054076, LOC105036169, LOC105032312, LOC105042693, LOC105039386, LOC105054281, LOC105060755, LOC105041835, LOC105049054, LOC105044491, LOC105057802, LOC105059758, LOC105041937, LOC105061509, LOC105058185, LOC105048506, LOC105034750, LOC105034150, LOC105041062, LOC105046016, LOC105058860, LOC105042436, LOC105033855, LOC105040021,
LOC105058770, LOC105053676, LOC105060026, LOC105039267, LOC105059623, LOC105054147, LOC105049321, LOC105041010, LOC105052170, LOC105059546, LOC105032189, LOC105049458, LOC105043487, LOC105051169, LOC105047073, LOC105048860, LOC105044810, LOC105052387, LOC105038759, LOC105035280, LOC105043523, LOC105031995, LOC105056860, LOC105057457, LOC105039555,
LOC105049331, LOC105053373, LOC105032805, LOC105048650, LOC105038324, LOC105043665, LOC105051814, LOC105041214, LOC105056635, LOC105047734, LOC105039096, LOC105041309, LOC105058452, LOC105045235, LOC105049216, LOC105060955, LOC105054673, LOC105054623, LOC105060553, LOC105053078, LOC105058025, LOC105059488, LOC105052987, LOC105054603, LOC105034333,
LOC105061120, LOC105045260, LOC105038850, LOC105040040, LOC105053443, LOC105050190, LOC105047605, LOC105044366, LOC105046653, LOC105052177, LOC105036701, LOC105057517, LOC105057013, LOC105043651, LOC105055158, TRNAA-CGC, LOC105037120, LOC105045855, LOC105045600, LOC105043235, LOC105049035, LOC105046587, LOC105043367, LOC105038263, LOC105053184,
LOC105045105, LOC105043810, LOC105043412, LOC105050991, LOC105060699, LOC105048211, LOC105057980, LOC105035843, LOC105052386, LOC105044485, LOC105058243, LOC105055672, TRNAP-UGG, LOC105042058, LOC105054198, LOC105060284, LOC105055630, LOC105033774, LOC105059639, LOC105052293, LOC105032126, LOC105034169, LOC105033110, LOC105043658, LOC105044874,
LOC105033670, LOC105047253, LOC105049672, LOC105055051, LOC105050591, LOC105059538, LOC105049246, LOC105036994, LOC105059321, LOC105038134, LOC105039821, LOC105050889, LOC105037478, LOC105043327, LOC105049553, LOC105059611, LOC105048961, LOC105041806, LOC105046943, LOC105046334, LOC105057104, LOC105049375, LOC105036865, LOC105040406, LOC105033530,
LOC105060063, LOC105050768, LOC105046620, LOC105048455, LOC105054507, LOC105051274, LOC105032365, LOC105040839, LOC105052558, LOC105033684, LOC105049457, LOC105043334, LOC105047290, LOC105060520, LOC105047664, LOC105054030, LOC105052185, LOC105053268, LOC105039281, LOC105043652, LOC105043999, LOC105039696, LOC105039304, LOC105040386, LOC105034763,
LOC105039485, LOC105050136, LOC105060164, LOC105057383, LOC105046316, LOC105035713, LOC105060666, LOC105053879, LOC105041079, LOC105041587, LOC105032415, LOC105049188, LOC105034683, LOC105040172, LOC105051448, LOC105052696, LOC105058322, LOC105048565, LOC105041411, LOC105039040, LOC105042132, LOC105047813, LOC105061001, LOC105039182, LOC105052543,
LOC105039160, LOC105039717, LOC105039346, LOC105034570, LOC105041057, LOC105050577, LOC105048119, LOC105035411, LOC105045693, LOC105035369, LOC105057245, LOC105040536, LOC105054501, LOC105047088, LOC105035923, LOC105040165, LOC105041679, LOC105046009, LOC105045448, LOC105048117, LOC105044188, LOC105053283, LOC105043745, LOC105041927, LOC105050555,
LOC105042334, LOC105059980, LOC105053634, LOC105047614, LOC105049579, LOC105053231, LOC105045414, LOC105056769, LOC105060078, LOC105038737, LOC105050822, LOC105057905, LOC105034255, LOC105052977, LOC105053309, LOC105059122, LOC105048873, LOC105048100, LOC105041845, LOC105033841, LOC105054201, LOC105032127, LOC105043991, LOC105048583, LOC105047276,
LOC105041015, LOC105033860, LOC105035709, LOC105056589, TRNAG-CCC, LOC105043391, LOC105033758, LOC105053621, LOC105048355, LOC105043379, LOC105058743, LOC105045196, LOC105051139, LOC105038672, LOC105034450, LOC105037859, LOC105032466, LOC105052637, LOC105053432, LOC105060200, LOC105061500, LOC105047535, LOC105048517, LOC105056716, LOC105059163,
LOC105050377, LOC105044617, LOC105035849, LOC105059577, LOC105055429, LOC105057974, LOC105040521, LOC105042160, LOC105048010, LOC105032724, LOC105044529, LOC105042624, LOC105053712, LOC105047478, LOC105059082, LOC105051797, LOC105056808, LOC105049445, LOC105050382, LOC105058497, LOC105052684, LOC105056990, LOC105035058, LOC105035696, LOC105039598,
LOC105039418, LOC105042905, LOC105056276, LOC105037999, LOC105059989, LOC105032549, LOC105036259, LOC105034863, LOC105042489, LOC105048703, LOC105054973, LOC105040837, LOC105061495, LOC105048149, LOC105032727, LOC105032097, LOC105041539, LOC105045383, LOC105033139, LOC105054408, LOC105056110, LOC105057569, LOC105060436, LOC105050374, LOC105049047,
LOC105051816, LOC105052942, LOC105034875, LOC105032397, LOC105047716, LOC105056989, LOC105054669, LOC105057318, LOC105046796, LOC105047529, LOC105057289, LOC105061121, LOC105040630, LOC105033968, LOC105060288, LOC105059262, LOC105040166, LOC105043664, LOC105038421, LOC105052375, TRNAN-GUU, LOC105039924, LOC105053760, LOC105056869, LOC105056400,
LOC105042868, LOC105059890, LOC105034830, LOC105055047, LOC105052258, LOC105053097, LOC105054458, LOC105057563, LOC105033705, LOC105038200, LOC105057444, TRNAK-UUU, LOC105048065, LOC105055632, LOC105047244, LOC105042870, LOC105034419, LOC105049078, LOC105057171, LOC105060740, LOC105032513, LOC105056897, LOC105058126, LOC105039392, LOC105048098,
LOC105039429, LOC105040082, LOC105058033, LOC105042589, LOC105049170, LOC105057191, LOC105061385, LOC105043511, LOC105052148, LOC105052111, LOC105035300, LOC105047120, LOC105055226, LOC105055225, LOC105034159, LOC105056207, LOC105047677, LOC105038824, LOC105060003, LOC105047556, LOC105054951, LOC105037948, LOC105034183, LOC105046531, LOC105039685,
LOC105059781, LOC105043113, LOC105046784, LOC105042815, LOC105043217, LOC105039962, LOC105045263, LOC105053374, LOC105050899, LOC105047832, LOC105034614, LOC105053103, LOC105043000, LOC105032532, LOC105041004, LOC105058170, LOC105033692, LOC105032276, LOC105043541, LOC105049526, LOC105043480, LOC105037487, LOC105054682, LOC105032735, LOC105053416,
LOC105053120, LOC105049125, LOC105052538, LOC105051228, LOC105048776, LOC105047747, LOC105046756, LOC105037525, LOC105033821, LOC105047462, LOC105058440, LOC105040272, LOC105051091, LOC105036124, LOC105036509, LOC105034893, LOC105055209, LOC105059329, LOC105041604, LOC105033673, LOC105035511, LOC105033952, LOC105038368, LOC105056424, LOC105033757,
LOC105043863, LOC105043128, LOC105045930, LOC105041820, LOC105047638, LOC105041644, LOC105058251, LOC105057798, LOC105050461, LOC105035031, LOC105039076, LOC105055392, LOC105052926, LOC105039361, LOC105045404, LOC105048397, LOC105032741, LOC105050387, LOC105035102, LOC105044857, LOC105054110, LOC105038575, LOC105036005, LOC105058721, LOC105060241,
LOC105032014, LOC105058337, LOC105046042, LOC105036645, LOC105032364, LOC105056428, LOC105052572, LOC105060917, LOC105043484, LOC105035174, LOC105056904, LOC105034171, LOC105046655, LOC105050729, LOC105053695, LOC105034310, LOC105034507, LOC105058938, LOC105048498, LOC105055194, LOC105037998, LOC105041468, LOC105054811, LOC105044315, LOC105032077,
LOC105035927, LOC105033378, LOC105047160, LOC105038125, LOC105061074, LOC105054312, LOC105049293, LOC105034903, LOC105047821, LOC105042310, LOC105050783, LOC105041099, LOC105032786, LOC105044461, LOC105032782, LOC105058299, LOC105052299, LOC105053266, LOC105058328, LOC105034461, LOC105041489, LOC105045038, LOC105047106, LOC105041198, LOC105053752,
LOC105055093, LOC105053093, LOC105040217, LOC105038882, LOC105058220, LOC105054536, LOC105042099, LOC105033411, LOC105047829, LOC105057443, LOC105060531, LOC105049697, LOC105051521, LOC105049092, LOC105042799, LOC105032342, LOC105033424, LOC105058893, LOC105050911, LOC105033325, LOC105049761, LOC105047491, LOC105060248, LOC105054158, LOC105048779,
LOC105050654, LOC105045083, LOC105058401, LOC105055901, LOC105038242, LOC105039203, LOC105046524, LOC105055361, LOC105058583, LOC105039741, LOC105059897, LOC105044574, LOC105059751, LOC105045822, LOC105032435, LOC105043556, LOC105044000, LOC105055014, LOC105042702, LOC105048741, LOC105048096, LOC105053434, LOC105046108, LOC105058068, LOC105045539,
LOC105053124, LOC105035817, TRNAL-CAA, LOC105049199, LOC105053125, LOC105052309, LOC105045181, LOC105042421, LOC105034015, LOC105047584, LOC105033772, LOC105037895, LOC105054191, LOC105033320, LOC105042100, LOC105055527, LOC105049608, LOC105036349, LOC105056675, LOC105041875, LOC105056780, LOC105046152, LOC105046562, LOC105057052, LOC105048420,
LOC105038265, LOC105039221, LOC105058950, LOC105050446, LOC105059586, LOC105034824, LOC105059232, LOC105051150, LOC105039574, LOC105048922, LOC105056695, LOC105051934, LOC105051960, LOC105032721, LOC105031960, LOC105057141
